Regulon: NAC101 targets
Species: Arabidopsis thaliana
Database: PlantRegMap
Transcription factor gene: AT5G62380

Targets from ChIP-seq or literature (6):
KNAT7, MYB46, MYB58, MYB63, MYB80, NAC010
